Organism: Homo sapiens
Evidence: text mining, prediction, high-throughput screens or automatic expansion of pathway diagrams; not curated as such by hand

Text-mined or predicted regulation:
- DNMT1 (DNA (cytosine-5)-methyltransferase 1) induces transcription of [this gene product] [ExTRI; PMID 24056275]
- FOXA1 (Hepatocyte nuclear factor 3-alpha) regulates transcription of [this gene product] [PAZAR, DoRothEA confidence D; PMID 21572391]
- Transcription factors without a cited paper, each regulates transcription of [this gene product]: BATF, EBF1, TCF12 [ENCODE-proximal]; CEBPA, CTCF, E2F1, EPAS1, ESR1, ETS1, FOXP1, MITF, PRDM14, RUNX1, SOX2, TFAP2C, TP53 [PAZAR, DoRothEA confidence D]; EGR1, TAL1 [HOCOMOCO, PAZAR, DoRothEA confidence C]; FOS, GATA3, HNF4A [JASPAR, PAZAR, DoRothEA confidence C]; GATA2 [HOCOMOCO, JASPAR, PAZAR, DoRothEA confidence C]; PAX5 [HOCOMOCO, ReMap, DoRothEA confidence C]; SATB1 [ReMap, DoRothEA confidence D]; SPI1 [ENCODE-proximal, JASPAR, PAZAR, DoRothEA confidence C]; ZEB1 [JASPAR, ReMap, DoRothEA confidence C]

Target: MX2
Identifier: P20592
Protein name: Interferon-induced GTP-binding protein Mx2